Purine metabolism - Streptomyces halobius
KEGG pathway shau00230
Organism: Streptomyces halobius (Prokaryotes > Bacteria > Actinomycetota > Streptomyces)
Derived from the reference map by orthology, which does not show that the pathway is active here.
Only part of this genome's gene assignments is listed here.
Class: Metabolism > Nucleotide metabolism

De novo purine biosynthesis, PRPP + glutamine => IMP (module M00048, complete in this genome)
(1) 5-Phospho-alpha-D-ribose 1-diphosphate + L-Glutamine => 5-Phosphoribosylamine. 5-Phosphoribosylamine + Diphosphate + L-Glutamate <=> L-Glutamine + 5-Phospho-alpha-D-ribose 1-diphosphate + H2O (R01072, EC 2.4.2.14). Catalysed by amidophosphoribosyltransferase: purF (K9S39_24110).
(2) 5-Phosphoribosylamine => 5'-Phosphoribosylglycinamide. ATP + 5-Phosphoribosylamine + Glycine <=> ADP + Orthophosphate + 5'-Phosphoribosylglycinamide (R04144, EC 6.3.4.13). Catalysed by phosphoribosylamine---glycine ligase: purD (K9S39_24030).
(3) 5'-Phosphoribosylglycinamide => 5'-Phosphoribosyl-N-formylglycinamide. 10-Formyltetrahydrofolate + 5'-Phosphoribosylglycinamide <=> Tetrahydrofolate + 5'-Phosphoribosyl-N-formylglycinamide (R04325, EC 2.1.2.2). Catalysed by phosphoribosylglycinamide formyltransferase 1: purN (K9S39_18100).
(4) 5'-Phosphoribosyl-N-formylglycinamide => 2-(Formamido)-N1-(5'-phosphoribosyl)acetamidine. ATP + 5'-Phosphoribosyl-N-formylglycinamide + L-Glutamine + H2O <=> ADP + Orthophosphate + 2-(Formamido)-N1-(5'-phosphoribosyl)acetamidine + L-Glutamate (R04463, EC 6.3.5.3). Catalysed by phosphoribosylformylglycinamidine synthase subunit PurS: purS (K9S39_24090); phosphoribosylformylglycinamidine synthase subunit PurQ / glutaminase: purQ (K9S39_24095); phosphoribosylformylglycinamidine synthase subunit PurL: purL (K9S39_24100).
(5) 2-(Formamido)-N1-(5'-phosphoribosyl)acetamidine => Aminoimidazole ribotide. ATP + 2-(Formamido)-N1-(5'-phosphoribosyl)acetamidine <=> ADP + Orthophosphate + Aminoimidazole ribotide (R04208, EC 6.3.3.1). Catalysed by phosphoribosylformylglycinamidine cyclo-ligase: purM (K9S39_24115).
(6) Aminoimidazole ribotide => 5-Carboxyamino-1-(5-phospho-D-ribosyl)imidazole. Reaction R07404.
(7) 5-Carboxyamino-1-(5-phospho-D-ribosyl)imidazole <=> 1-(5-Phospho-D-ribosyl)-5-amino-4-imidazolecarboxylate (R07405, EC 5.4.99.18). Catalysed by 5-(carboxyamino)imidazole ribonucleotide mutase: purE (K9S39_27335).
(8) 1-(5-Phospho-D-ribosyl)-5-amino-4-imidazolecarboxylate <=> 1-(5'-Phosphoribosyl)-5-amino-4-(N-succinocarboxamide)-imidazole. Reaction R04591.
(9) 1-(5'-Phosphoribosyl)-5-amino-4-(N-succinocarboxamide)-imidazole <=> 1-(5'-Phosphoribosyl)-5-amino-4-imidazolecarboxamide. 1-(5'-Phosphoribosyl)-5-amino-4-(N-succinocarboxamide)-imidazole <=> Fumarate + 1-(5'-Phosphoribosyl)-5-amino-4-imidazolecarboxamide (R04559, EC 4.3.2.2). Catalysed by adenylosuccinate lyase: purB (K9S39_03020).
(10) 1-(5'-Phosphoribosyl)-5-amino-4-imidazolecarboxamide => 1-(5'-Phosphoribosyl)-5-formamido-4-imidazolecarboxamide. 10-Formyltetrahydrofolate + 1-(5'-Phosphoribosyl)-5-amino-4-imidazolecarboxamide <=> Tetrahydrofolate + 1-(5'-Phosphoribosyl)-5-formamido-4-imidazolecarboxamide (R04560, EC 2.1.2.3). Catalysed by phosphoribosylaminoimidazolecarboxamide formyltransferase / IMP cyclohydrolase: purH (K9S39_18095).
(11) 1-(5'-Phosphoribosyl)-5-formamido-4-imidazolecarboxamide <=> IMP. IMP + H2O <=> 1-(5'-Phosphoribosyl)-5-formamido-4-imidazolecarboxamide (R01127, EC 3.5.4.10). Catalysed by phosphoribosylaminoimidazolecarboxamide formyltransferase / IMP cyclohydrolase: purH.

Purine degradation, xanthine => urea (module M00546, complete in this genome)
(1) Xanthine => Urate. Xanthine + NAD+ + H2O <=> Urate + NADH + H+ (R02103, EC 1.17.1.4). Catalysed by xanthine dehydrogenase YagR molybdenum-binding subunit: K9S39_38805; xanthine dehydrogenase YagT iron-sulfur-binding subunit: K9S39_02230, K9S39_38815.
(2) Urate => 5-Hydroxyisourate. Urate + Oxygen + H2O <=> 5-Hydroxyisourate + Hydrogen peroxide (R02106, EC 1.7.3.3). Catalysed by urate oxidase: pucL (K9S39_11555).
(3) 5-Hydroxyisourate => 5-Hydroxy-2-oxo-4-ureido-2,5-dihydro-1H-imidazole-5-carboxylate. Reaction R06601.
(4) 5-Hydroxy-2-oxo-4-ureido-2,5-dihydro-1H-imidazole-5-carboxylate => (S)-Allantoin. 5-Hydroxy-2-oxo-4-ureido-2,5-dihydro-1H-imidazole-5-carboxylate <=> (S)-Allantoin + CO2 (R06604, EC 4.1.1.97). Catalysed by 2-oxo-4-hydroxy-4-carboxy-5-ureidoimidazoline decarboxylase: K9S39_17810.
(5) (S)-Allantoin <=> Allantoate. (S)-Allantoin + H2O <=> Allantoate (R02425, EC 3.5.2.5). Catalysed by allantoinase: allB (K9S39_11500).
(6) Allantoate <=> Urea. Allantoate + H2O <=> (S)-Ureidoglycolate + Urea (R02422, EC 3.5.3.4). Catalysed by allantoicase: K9S39_11495, alc (K9S39_29140).

Deoxyribonucleotide biosynthesis, ADP/GDP/CDP/UDP => dATP/dGTP/dCTP/dUTP (module M00053, complete in this genome)
(1) ADP => dADP. dADP + Thioredoxin disulfide + H2O <=> Thioredoxin + ADP (R02017, EC 1.17.4.1). Catalysed by ribonucleoside-diphosphate reductase alpha chain: K9S39_13410, K9S39_16280; ribonucleoside-diphosphate reductase beta chain: K9S39_16285.
(2) dADP <=> dATP. ATP + dADP <=> ADP + dATP (R01137, EC 2.7.4.6). Catalysed by nucleoside-diphosphate kinase: ndk (K9S39_29290).
(3) New starting compound: GDP => dGDP. dGDP + Thioredoxin disulfide + H2O <=> GDP + Thioredoxin (R02019, EC 1.17.4.1). Catalysed by ribonucleoside-diphosphate reductase alpha chain: K9S39_13410, K9S39_16280; ribonucleoside-diphosphate reductase beta chain: K9S39_16285.
(4) dGDP <=> dGTP. ATP + dGDP <=> ADP + dGTP (R01857, EC 2.7.4.6). Catalysed by nucleoside-diphosphate kinase: ndk.
(5) New starting compound: CDP => dCDP. dCDP + Thioredoxin disulfide + H2O <=> Thioredoxin + CDP (R02024, EC 1.17.4.1). Catalysed by ribonucleoside-diphosphate reductase alpha chain: K9S39_13410, K9S39_16280; ribonucleoside-diphosphate reductase beta chain: K9S39_16285.
(6) dCDP => dCTP. ATP + dCDP <=> ADP + dCTP (R02326, EC 2.7.4.6). Catalysed by nucleoside-diphosphate kinase: ndk.
(7) New starting compound: UDP => dUDP. dUDP + Thioredoxin disulfide + H2O <=> Thioredoxin + UDP (R02018, EC 1.17.4.1). Catalysed by ribonucleoside-diphosphate reductase alpha chain: K9S39_13410, K9S39_16280; ribonucleoside-diphosphate reductase beta chain: K9S39_16285.
(8) dUDP => dUTP. ATP + dUDP <=> ADP + dUTP (R02331, EC 2.7.4.6). Catalysed by nucleoside-diphosphate kinase: ndk.

Adenine ribonucleotide biosynthesis, IMP => ADP,ATP (module M00049, complete in this genome)
(1) IMP => N6-(1,2-Dicarboxyethyl)-AMP. Reaction R01135.
(2) N6-(1,2-Dicarboxyethyl)-AMP => AMP. N6-(1,2-Dicarboxyethyl)-AMP <=> Fumarate + AMP (R01083, EC 4.3.2.2). Catalysed by adenylosuccinate lyase: purB.
(3) AMP <=> ADP. Reaction R00127 or R00333.
(4) ADP <=> ATP. ATP + NDP <=> ADP + Nucleoside triphosphate (R00331, EC 2.7.4.6). Catalysed by nucleoside-diphosphate kinase: ndk.

Adenine ribonucleotide degradation, AMP => Urate (module M00958, partly present)
(1) AMP => IMP. Reaction R00181.
(2) IMP => Inosine. IMP + H2O <=> Inosine + Orthophosphate (R01126, EC 3.1.3.5). Catalysed by 5'-nucleotidase: K9S39_19905, K9S39_35295; 5'-nucleotidase: K9S39_28305.
(3) From the substrate of step 1: AMP => Adenosine. AMP + H2O <=> Adenosine + Orthophosphate (R00183, EC 3.1.3.5). Catalysed by 5'-nucleotidase: K9S39_19905, K9S39_35295; 5'-nucleotidase: K9S39_28305.
(4) Adenosine => Inosine. Adenosine + H2O <=> Inosine + Ammonia (R01560, EC 3.5.4.4). Catalysed by adenosine deaminase: K9S39_17655; purine-nucleoside/S-methyl-5'-thioadenosine phosphorylase / adenosine deaminase: pgeF (K9S39_32680).
(5) Inosine <=> Hypoxanthine. Inosine + Orthophosphate <=> Hypoxanthine + alpha-D-Ribose 1-phosphate (R01863, EC 2.4.2.1). Catalysed by purine-nucleoside phosphorylase: K9S39_17555; purine-nucleoside/S-methyl-5'-thioadenosine phosphorylase / adenosine deaminase: pgeF.
(6) Hypoxanthine => Xanthine. Hypoxanthine + NAD+ + H2O <=> Xanthine + NADH + H+ (R01768, EC 1.17.1.4). Catalysed by xanthine dehydrogenase YagR molybdenum-binding subunit: K9S39_38805; xanthine dehydrogenase YagT iron-sulfur-binding subunit: K9S39_02230, K9S39_38815.
(7) Xanthine => Urate. Reaction R02103 (K9S39_38805, K9S39_02230, K9S39_38815), as in step 1 of module M00546.

Guanine ribonucleotide biosynthesis, IMP => GDP,GTP (module M00050, partly present)
(1) IMP => Xanthosine 5'-phosphate. Reaction R01130.
(2) Xanthosine 5'-phosphate => GMP. ATP + Xanthosine 5'-phosphate + Ammonia <=> AMP + Diphosphate + GMP (R01230, EC 6.3.5.2). Catalysed by GMP synthase (glutamine-hydrolysing): guaA (K9S39_18270). Alternatively: ATP + Xanthosine 5'-phosphate + L-Glutamine + H2O <=> AMP + Diphosphate + GMP + L-Glutamate (R01231, EC 6.3.5.2). Catalysed by GMP synthase (glutamine-hydrolysing): guaA.
(3) GMP <=> GDP. ATP + GMP <=> ADP + GDP (R00332, EC 2.7.4.8). Catalysed by guanylate kinase: gmk (K9S39_35810).
(4) GDP <=> GTP. ATP + GDP <=> ADP + GTP (R00330, EC 2.7.4.6). Catalysed by nucleoside-diphosphate kinase: ndk.

Guanine ribonucleotide degradation, GMP => Urate (module M00959, partly present)
(1) GMP => Guanosine. GMP + H2O <=> Guanosine + Orthophosphate (R01227, EC 3.1.3.5). Catalysed by 5'-nucleotidase: K9S39_19905, K9S39_35295; 5'-nucleotidase: K9S39_28305.
(2) Guanosine <=> Guanine. Guanosine + Orthophosphate <=> Guanine + alpha-D-Ribose 1-phosphate (R02147, EC 2.4.2.1). Catalysed by purine-nucleoside phosphorylase: K9S39_17555; purine-nucleoside/S-methyl-5'-thioadenosine phosphorylase / adenosine deaminase: pgeF.
(3) Guanine => Xanthine. Reaction R01676.
(4) Xanthine => Urate. Reaction R02103 (K9S39_38805, K9S39_02230, K9S39_38815), as in step 1 of module M00546.

Further reactions
* Hypoxanthine => IMP. IMP + Diphosphate <=> Hypoxanthine + 5-Phospho-alpha-D-ribose 1-diphosphate (R01132, EC 2.4.2.8). Catalysed by hypoxanthine phosphoribosyltransferase: hpt (K9S39_20550).
* Adenine <=> Deoxyadenosine. Deoxyadenosine + Orthophosphate <=> Adenine + 2-Deoxy-D-ribose 1-phosphate (R02557, EC 2.4.2.1). Catalysed by purine-nucleoside phosphorylase: K9S39_17555.
* dAMP <=> Deoxyadenosine. dAMP + H2O <=> Deoxyadenosine + Orthophosphate (R02088, EC 3.1.3.5). Catalysed by 5'-nucleotidase: K9S39_19905, K9S39_35295; 5'-nucleotidase: K9S39_28305.
* Deoxyadenosine => Deoxyinosine. Deoxyadenosine + H2O <=> Deoxyinosine + Ammonia (R02556, EC 3.5.4.4). Catalysed by adenosine deaminase: K9S39_17655.
* Deoxyinosine <=> Hypoxanthine. Deoxyinosine + Orthophosphate <=> Hypoxanthine + 2-Deoxy-D-ribose 1-phosphate (R02748, EC 2.4.2.1). Catalysed by purine-nucleoside phosphorylase: K9S39_17555.
* Inosine => Hypoxanthine. Inosine + H2O <=> Hypoxanthine + D-Ribose (R01770, EC 3.2.2.2). Catalysed by inosine/uridine nucleosidase: K9S39_39610.
* Adenosine <=> Adenine. Adenosine + Orthophosphate <=> Adenine + alpha-D-Ribose 1-phosphate (R01561, EC 2.4.2.1). Catalysed by purine-nucleoside phosphorylase: K9S39_17555; purine-nucleoside/S-methyl-5'-thioadenosine phosphorylase / adenosine deaminase: pgeF.
* Xanthine => Xanthosine 5'-phosphate. Xanthosine 5'-phosphate + Diphosphate <=> Xanthine + 5-Phospho-alpha-D-ribose 1-diphosphate (R02142, EC 2.4.2.8). Catalysed by hypoxanthine phosphoribosyltransferase: hpt.
* Xanthosine 5'-phosphate => Xanthosine. Xanthosine 5'-phosphate + H2O <=> Xanthosine + Orthophosphate (R02719, EC 3.1.3.5). Catalysed by 5'-nucleotidase: K9S39_19905, K9S39_35295; 5'-nucleotidase: K9S39_28305.
* Xanthosine <=> Xanthine. Xanthosine + Orthophosphate <=> Xanthine + alpha-D-Ribose 1-phosphate (R02297, EC 2.4.2.1). Catalysed by purine-nucleoside phosphorylase: K9S39_17555.
* Urea => HCO3- + Ammonia. Urea + 2 H2O <=> HCO3- + 2 Ammonia (R13420, EC 3.5.1.5). Catalysed by urease subunit alpha: K9S39_14860.
* ADP => P1,P4-Bis(5'-adenosyl)tetraphosphate. ADP + ATP <=> Orthophosphate + P1,P4-Bis(5'-adenosyl)tetraphosphate (R00126, EC 2.7.7.53). Catalysed by ATP adenylyltransferase: K9S39_35550.
* Guanine => GMP. GMP + Diphosphate <=> Guanine + 5-Phospho-alpha-D-ribose 1-diphosphate (R01229, EC 2.4.2.8). Catalysed by hypoxanthine phosphoribosyltransferase: hpt.
* dGTP => dGMP. dGTP + H2O <=> dGMP + Diphosphate (R01855, EC 3.6.1.-). Catalysed by XTP/dITP diphosphohydrolase: rdgB (K9S39_28130).
* dGMP <=> Deoxyguanosine. dGMP + H2O <=> Deoxyguanosine + Orthophosphate (R01968, EC 3.1.3.5). Catalysed by 5'-nucleotidase: K9S39_19905, K9S39_35295; 5'-nucleotidase: K9S39_28305.
* dGMP <=> dGDP. ATP + dGMP <=> ADP + dGDP (R02090, EC 2.7.4.8). Catalysed by guanylate kinase: gmk.
* N6-Succino-2-amino-2'-deoxyadenylate => dZMP. N6-Succino-2-amino-2'-deoxyadenylate <=> dZMP + Fumarate (R12851, EC 4.3.2.2). Catalysed by adenylosuccinate lyase: purB.
* dZMP => dZDP. dZMP + ATP <=> dZDP + ADP (R12852, EC 2.7.4.8). Catalysed by guanylate kinase: gmk.
* dZDP => dZTP. dZDP + ATP <=> dZTP + ADP (R12853, EC 2.7.4.6). Catalysed by nucleoside-diphosphate kinase: ndk.
* Deoxyguanosine <=> Guanine. Deoxyguanosine + Orthophosphate <=> Guanine + 2-Deoxy-D-ribose 1-phosphate (R01969, EC 2.4.2.1). Catalysed by purine-nucleoside phosphorylase: K9S39_17555.
* IDP <=> ITP. ATP + IDP <=> ADP + ITP (R00722, EC 2.7.4.6). Catalysed by nucleoside-diphosphate kinase: ndk.
* ITP => IMP. ITP + H2O <=> IMP + Diphosphate (R00720, EC 3.6.1.66). Catalysed by XTP/dITP diphosphohydrolase: rdgB.
* XTP => Xanthosine 5'-phosphate. XTP + H2O <=> Xanthosine 5'-phosphate + Diphosphate (R02720, EC 3.6.1.66). Catalysed by XTP/dITP diphosphohydrolase: rdgB.
* dIDP <=> dITP. ATP + dIDP <=> ADP + dITP (R03530, EC 2.7.4.6). Catalysed by nucleoside-diphosphate kinase: ndk.
* dITP => 2'-Deoxyinosine 5'-phosphate. dITP + H2O <=> 2'-Deoxyinosine 5'-phosphate + Diphosphate (R03531, EC 3.6.1.66). Catalysed by XTP/dITP diphosphohydrolase: rdgB.
* Sulfate => Adenylyl sulfate. ATP + Sulfate <=> Diphosphate + Adenylyl sulfate (R00529, EC 2.7.7.4). Catalysed by sulfate adenylyltransferase subunit 2: cysD (K9S39_12060).
* Adenylyl sulfate => 3'-Phosphoadenylyl sulfate. ATP + Adenylyl sulfate <=> ADP + 3'-Phosphoadenylyl sulfate (R00509, EC 2.7.1.25). Catalysed by adenylylsulfate kinase: cysC (K9S39_12055).
* Adenylyl sulfate => P1,P4-Bis(5'-adenosyl)tetraphosphate. Adenylyl sulfate + ATP <=> Sulfate + P1,P4-Bis(5'-adenosyl)tetraphosphate (R01618, EC 2.7.7.53). Catalysed by ATP adenylyltransferase: K9S39_35550.

Modules complete in this genome
* De novo purine biosynthesis, PRPP + glutamine => IMP (M00048)
* Adenine ribonucleotide biosynthesis, IMP => ADP,ATP (M00049)
* Deoxyribonucleotide biosynthesis, ADP/GDP/CDP/UDP => dATP/dGTP/dCTP/dUTP (M00053)
* Purine degradation, xanthine => urea (M00546)
